L-lysine degradation via saccharopine pathway in Hydra vulgaris

Class: Amino-acid degradation. Proteins placed by automatic annotation (unreviewed entries).

Other members. Genes: AASS (T2M3B5), DLST (T2MFZ2)
